Organism: Chlorogloeopsis fritschii PCC 6912. Proteins placed by automatic annotation (unreviewed entries).

Member: dTDP-4-dehydrorhamnose 3,5-epimerase (EC 5.1.3.13). Genes: rfbC (PCC6912_11020, A0A3S0ZW82), rfbC-2 (PCC6912_54180, A0A3S1AAQ4)
  dTDP-4-dehydro-6-deoxy-alpha-D-glucose = dTDP-4-dehydro-beta-L-rhamnose [RHEA:16969]
Other members. Genes: rfbD (PCC6912_54170, A0A3S0XPN3), PCC6912_21880 (A0A433NKN0), PCC6912_13640 (A0A433NMP4)

Pathway: dTDP-L-rhamnose biosynthesis (carbohydrate biosynthesis) in Chlorogloeopsis fritschii PCC 6912.
